Organism: Simplicispira hankyongi. Proteins placed by automatic annotation (unreviewed entries).

Sub-pathway: 7,8-dihydrofolate from 2-amino-4-hydroxy-6-hydroxymethyl-7,8-dihydropteridine diphosphate and 4-aminobenzoate
Step 1 of 2: dihydropteroate synthase (EC 2.5.1.15). Genes: folP (D3F03_16225, A0A398CBY3)
  (7,8-dihydropterin-6-yl)methyl diphosphate + 4-aminobenzoate = 7,8-dihydropteroate + diphosphate [RHEA:19949]
Step 2 of 2: tetrahydrofolate synthase (EC 6.3.2.17); dihydrofolate synthase (EC 6.3.2.12). Genes: D3F03_16490 (A0A398C669)
  (6S)-5,6,7,8-tetrahydrofolyl-(gamma-L-Glu)(n) + L-glutamate + ATP = (6S)-5,6,7,8-tetrahydrofolyl-(gamma-L-Glu)(n+1) + ADP + phosphate + H(+) [RHEA:10580]
  7,8-dihydropteroate + L-glutamate + ATP = 7,8-dihydrofolate + ADP + phosphate + H(+) [RHEA:23584]
  10-formyltetrahydrofolyl-(gamma-L-Glu)(n) + L-glutamate + ATP = 10-formyltetrahydrofolyl-(gamma-L-Glu)(n+1) + ADP + phosphate + H(+) [RHEA:51904]
  (6R)-5,10-methylenetetrahydrofolyl-(gamma-L-Glu)(n) + L-glutamate + ATP = (6R)-5,10-methylenetetrahydrofolyl-(gamma-L-Glu)(n+1) + ADP + phosphate + H(+) [RHEA:51912]

Sub-pathway: 5,6,7,8-tetrahydrofolate from 7,8-dihydrofolate
Step 1 of 1: dihydrofolate reductase (EC 1.5.1.3). Genes: D3F03_00445 (A0A398CGX8)
  (6S)-5,6,7,8-tetrahydrofolate + NADP(+) = 7,8-dihydrofolate + NADPH + H(+) [RHEA:15009]

Not placed at a step:
Other members. Genes: folK (D3F03_05010, A0A398CBI9)

Pathway: tetrahydrofolate biosynthesis (cofactor biosynthesis) in Simplicispira hankyongi.
